A KEGG organism pathway
Organism: Thermacetogenium phaeum (Prokaryotes > Bacteria > Clostridia > Thermacetogenium)
Derived from the reference map by orthology, which does not show that the pathway is active here.

## Genes
  recJ (Tph_c13250): single-stranded-DNA-specific exonuclease RecJ [K07462; EC 3.1.-.-]
  ssb (Tph_c00710): single-stranded DNA-binding protein Ssb [K03111]
  recF (Tph_c00030): DNA replication and repair protein RecF [K03629]
  recO (Tph_c05740): DNA repair protein RecO [K03584]
  recR (Tph_c28990): recombination protein RecR [K06187]
  recA (Tph_c11580): protein RecA [K03553]
  polA (Tph_c18090): DNA polymerase I [K02335; EC 2.7.7.7]
  ruvA (Tph_c12300): holliday junction ATP-dependent DNA helicase RuvA [K03550]
  ruvB (Tph_c12310): holliday junction ATP-dependent DNA helicase RuvB [K03551; EC 5.6.2.4]
  ruvC (Tph_c12290): crossover junction endodeoxyribonuclease RuvC [K01159; EC 3.1.21.10]
  recG (Tph_c09980): ATP-dependent DNA helicase RecG [K03655; EC 5.6.2.4]
  dnaE (Tph_c09340): DNA polymerase III subunit alpha [K02337; EC 2.7.7.7]
  dnaN (Tph_c00020): DNA polymerase III subunit beta [K02338; EC 2.7.7.7]
  dnaX (Tph_c29010): DNA polymerase III subunit gamma/tau [K02343; EC 2.7.7.7]
  holA (Tph_c21250): DNA polymerase III, subunit delta [K02340; EC 2.7.7.7]
  holB (Tph_c28780): DNA polymerase iii, delta prime subunit HolB [K02341; EC 2.7.7.7]
  priA (Tph_c14300): primosomal protein N' [K04066; EC 5.6.2.4]

The pathway described above: Homologous recombination - Thermacetogenium phaeum
KEGG pathway tpz03440
Class: Genetic Information Processing > Replication and repair
